Protein pupylation in Mycobacterium bohemicum

Class: Protein modification. Proteins placed by automatic annotation (unreviewed entries).

Other members. Genes: pafA (AWB93_11360, A0A1X1R3Y5)
